A KEGG organism pathway
Organism: Portunus trituberculatus (swimming crab) (Eukaryotes > Animals > other Arthropods > Crustaceans)
Projected from a reference pathway through KEGG orthologs, so not all of it need apply to this organism.

Reaction sequence 1:
1. 1-Phosphatidyl-D-myo-inositol => 1-Phosphatidyl-1D-myo-inositol 4-phosphate. ATP + 1-Phosphatidyl-D-myo-inositol <=> ADP + 1-Phosphatidyl-1D-myo-inositol 4-phosphate (R03361, EC 2.7.1.67). Catalysed by phosphatidylinositol 4-kinase A: Pi4KIIIalpha (123505422); phosphatidylinositol 4-kinase type 2: Pi4KIIalpha (123520514); phosphatidylinositol 4-kinase B: fwd (123512067).
2. 1-Phosphatidyl-1D-myo-inositol 4-phosphate => 1-Phosphatidyl-D-myo-inositol 4,5-bisphosphate. ATP + 1-Phosphatidyl-1D-myo-inositol 4-phosphate <=> ADP + 1-Phosphatidyl-D-myo-inositol 4,5-bisphosphate (R03469, EC 2.7.1.68). Catalysed by 1-phosphatidylinositol-4-phosphate 5-kinase: 123508368.
3. 1-Phosphatidyl-D-myo-inositol 4,5-bisphosphate => D-myo-Inositol 1,4,5-trisphosphate. 1-Phosphatidyl-D-myo-inositol 4,5-bisphosphate + H2O <=> D-myo-Inositol 1,4,5-trisphosphate + 1,2-Diacyl-sn-glycerol (R03435, EC 3.1.4.11). Catalysed by phosphatidylinositol phospholipase C, gamma-1: 123498080; phosphatidylinositol phospholipase C, delta: 123509117; phosphatidylinositol phospholipase C, beta: Plc21C (123503811), norpA (123509324); phosphatidylinositol phospholipase C, epsilon: 123501759.
4. D-myo-Inositol 1,4,5-trisphosphate => 1D-myo-Inositol 1,3,4,5-tetrakisphosphate. ATP + D-myo-Inositol 1,4,5-trisphosphate <=> ADP + 1D-myo-Inositol 1,3,4,5-tetrakisphosphate (R03433, EC 2.7.1.127). Catalysed by 1D-myo-inositol-triphosphate 3-kinase: IP3K1 (123509884), 123514919.

Reaction sequence 2 (genes listed for only part of it):
1. 1D-myo-Inositol 1,3,4,5-tetrakisphosphate => 1D-myo-Inositol 1,3,4-trisphosphate. 1D-myo-Inositol 1,3,4,5-tetrakisphosphate + H2O <=> 1D-myo-Inositol 1,3,4-trisphosphate + Orthophosphate (R03430, EC 3.1.3.56). Catalysed by inositol polyphosphate 5-phosphatase INPP5A: 5PtaseI (123517202); inositol polyphosphate 5-phosphatase INPP5J/K: 123512104.
2. 1D-myo-Inositol 1,3,4-trisphosphate => D-myo-Inositol 3,4-bisphosphate. 1D-myo-Inositol 1,3,4-trisphosphate + H2O <=> D-myo-Inositol 3,4-bisphosphate + Orthophosphate (R03427, EC 3.1.3.57). Catalysed by inositol polyphosphate 1-phosphatase: Ipp (123502575).
3. D-myo-Inositol 3,4-bisphosphate => 1D-myo-Inositol 3-phosphate. Reaction R04372. No gene is listed for this step.
4. 1D-myo-Inositol 3-phosphate => myo-Inositol. 1D-myo-Inositol 3-phosphate + H2O <=> myo-Inositol + Orthophosphate (R01187, EC 3.1.3.25). Catalysed by myo-inositol-1(or 4)-monophosphatase: 123504856.

Reaction sequence 3 (genes listed for only part of it):
1. 1D-myo-Inositol 1,3,4-trisphosphate => 1D-myo-Inositol 1,3,4,6-tetrakisphosphate. ATP + 1D-myo-Inositol 1,3,4-trisphosphate <=> ADP + 1D-myo-Inositol 1,3,4,6-tetrakisphosphate (R03429, EC 2.7.1.159). Catalysed by inositol-1,3,4-trisphosphate 5/6-kinase / inositol-tetrakisphosphate 1-kinase: 123514722.
2. 1D-myo-Inositol 1,3,4,6-tetrakisphosphate => 1D-myo-Inositol 1,3,4,5,6-pentakisphosphate. ATP + 1D-myo-Inositol 1,3,4,6-tetrakisphosphate <=> ADP + 1D-myo-Inositol 1,3,4,5,6-pentakisphosphate (R03478, EC 2.7.1.140). Catalysed by inositol-polyphosphate multikinase: Ipk2 (123520627).
3. 1D-myo-Inositol 1,3,4,5,6-pentakisphosphate => Phytic acid. Reaction R05202. No gene is listed for this step.

Further reactions:
- 1-Phosphatidyl-D-myo-inositol => Inositol 1-phosphate. 1-Phosphatidyl-D-myo-inositol + H2O <=> Inositol 1-phosphate + 1,2-Diacyl-sn-glycerol (R03332, EC 3.1.4.11). Catalysed by phosphatidylinositol phospholipase C, gamma-1: 123498080; phosphatidylinositol phospholipase C, delta: 123509117; phosphatidylinositol phospholipase C, beta: Plc21C, norpA; phosphatidylinositol phospholipase C, epsilon: 123501759.
- Inositol 1-phosphate => myo-Inositol. Inositol 1-phosphate + H2O <=> myo-Inositol + Orthophosphate (R01185, EC 3.1.3.25). Catalysed by myo-inositol-1(or 4)-monophosphatase: 123504856.
- 3-Oxopropanoate => Acetyl-CoA. 3-Oxopropanoate + CoA + NAD+ <=> Acetyl-CoA + CO2 + NADH + H+ (R00705, EC 1.2.1.18, 1.2.1.27). Catalysed by malonate-semialdehyde dehydrogenase (acetylating) / methylmalonate-semialdehyde dehydrogenase: 123506360.
- 3-Oxopropanoate => Acetyl-CoA. 3-Oxopropanoate + CoA + NADP+ <=> Acetyl-CoA + CO2 + NADPH + H+ (R00706, EC 1.2.1.18). Catalysed by malonate-semialdehyde dehydrogenase (acetylating) / methylmalonate-semialdehyde dehydrogenase: 123506360.
- Glycerone phosphate => D-Glyceraldehyde 3-phosphate. D-Glyceraldehyde 3-phosphate <=> Glycerone phosphate (R01015, EC 5.3.1.1). Catalysed by triosephosphate isomerase (TIM): 123517384, Tpi (123517483).
- myo-Inositol => D-Glucuronate. myo-Inositol + Oxygen <=> D-Glucuronate + H2O (R01184, EC 1.13.99.1). Catalysed by inositol oxygenase: 123518968.
- myo-Inositol => 1-Phosphatidyl-D-myo-inositol. CDP-diacylglycerol + myo-Inositol <=> CMP + 1-Phosphatidyl-D-myo-inositol (R01802, EC 2.7.8.11). Catalysed by CDP-diacylglycerol--inositol 3-phosphatidyltransferase: Pis (123504294).
- 1-Phosphatidyl-D-myo-inositol => 1-Phosphatidyl-1D-myo-inositol 3-phosphate. ATP + 1-Phosphatidyl-D-myo-inositol <=> ADP + 1-Phosphatidyl-1D-myo-inositol 3-phosphate (R03362, EC 2.7.1.137, 2.7.1.154). Catalysed by phosphatidylinositol 3-kinase: Pi3K59F (123513025); phosphatidylinositol-4-phosphate 3-kinase: Pi3K68D (123504774).
- 1-Phosphatidyl-1D-myo-inositol 3-phosphate => 1-Phosphatidyl-D-myo-inositol. 1-Phosphatidyl-1D-myo-inositol 3-phosphate + H2O <=> 1-Phosphatidyl-D-myo-inositol + Orthophosphate (R03363, EC 3.1.3.67). Catalysed by phosphatidylinositol-3,4,5-trisphosphate 3-phosphatase and dual-specificity protein phosphatase PTEN: 123501972.
- Phosphatidylinositol-3,4,5-trisphosphate => 1-Phosphatidyl-D-myo-inositol 4,5-bisphosphate. Phosphatidylinositol-3,4,5-trisphosphate + H2O <=> 1-Phosphatidyl-D-myo-inositol 4,5-bisphosphate + Orthophosphate (R04513, EC 3.1.3.67). Catalysed by phosphatidylinositol-3,4,5-trisphosphate 3-phosphatase and dual-specificity protein phosphatase PTEN: 123501972.
- 1-Phosphatidyl-D-myo-inositol 4,5-bisphosphate => 1-Phosphatidyl-1D-myo-inositol 4-phosphate. 1-Phosphatidyl-D-myo-inositol 4,5-bisphosphate + H2O <=> 1-Phosphatidyl-1D-myo-inositol 4-phosphate + Orthophosphate (R04404, EC 3.1.3.36). Catalysed by inositol polyphosphate 5-phosphatase INPP5B/F: Ocrl (123507583); inositol polyphosphate 5-phosphatase INPP5E: INPP5E (123508043); synaptojanin: Synj (123515998).
- 1-Phosphatidyl-1D-myo-inositol 4-phosphate => 1-Phosphatidyl-1D-myo-inositol 3,4-bisphosphate. ATP + 1-Phosphatidyl-1D-myo-inositol 4-phosphate <=> ADP + 1-Phosphatidyl-1D-myo-inositol 3,4-bisphosphate (R05795, EC 2.7.1.154). Catalysed by phosphatidylinositol-4-phosphate 3-kinase: Pi3K68D.
- 1-Phosphatidyl-1D-myo-inositol 3-phosphate => 1-Phosphatidyl-1D-myo-inositol 3,5-bisphosphate. ATP + 1-Phosphatidyl-1D-myo-inositol 3-phosphate <=> ADP + 1-Phosphatidyl-1D-myo-inositol 3,5-bisphosphate (R05802, EC 2.7.1.150). Catalysed by 1-phosphatidylinositol-3-phosphate 5-kinase: fab1 (123503825).
- 1-Phosphatidyl-1D-myo-inositol 3,5-bisphosphate => 1-Phosphatidyl-1D-myo-inositol 5-phosphate. 1-Phosphatidyl-1D-myo-inositol 3,5-bisphosphate + H2O <=> 1-Phosphatidyl-1D-myo-inositol 5-phosphate + Orthophosphate (R10928, EC 3.1.3.95). Catalysed by myotubularin-related protein 1/2: mtm (123511380); myotubularin-related protein 3/4: 123512349; myotubularin-related protein 6/7/8: Mtmr6 (123505870); myotubularin-related protein 14: EDTP (123504350).
- 1-Phosphatidyl-1D-myo-inositol 5-phosphate => 1-Phosphatidyl-D-myo-inositol 4,5-bisphosphate. ATP + 1-Phosphatidyl-1D-myo-inositol 5-phosphate <=> ADP + 1-Phosphatidyl-D-myo-inositol 4,5-bisphosphate (R05803, EC 2.7.1.149). Catalysed by 1-phosphatidylinositol-5-phosphate 4-kinase: PIP4K (123512969).
- 1-Phosphatidyl-D-myo-inositol 4,5-bisphosphate => Phosphatidylinositol-3,4,5-trisphosphate. ATP + 1-Phosphatidyl-D-myo-inositol 4,5-bisphosphate <=> ADP + Phosphatidylinositol-3,4,5-trisphosphate (R04545, EC 2.7.1.153). Catalysed by phosphatidylinositol-4,5-bisphosphate 3-kinase catalytic subunit alpha/beta/delta: 123502866, Pi3K92E (123504857).
- Phosphatidylinositol-3,4,5-trisphosphate => 1-Phosphatidyl-1D-myo-inositol 3,4-bisphosphate. Phosphatidylinositol-3,4,5-trisphosphate + H2O <=> 1-Phosphatidyl-1D-myo-inositol 3,4-bisphosphate + Orthophosphate (R09827, EC 3.1.3.36). Catalysed by inositol polyphosphate 5-phosphatase INPP5B/F: Ocrl; inositol polyphosphate 5-phosphatase INPP5E: INPP5E; synaptojanin: Synj.
- 1-Phosphatidyl-1D-myo-inositol 3,5-bisphosphate => 1-Phosphatidyl-1D-myo-inositol 3-phosphate. 1-Phosphatidyl-1D-myo-inositol 3,5-bisphosphate + H2O <=> 1-Phosphatidyl-1D-myo-inositol 3-phosphate + Orthophosphate (R12124, EC 3.1.3.-). Catalysed by phosphatidylinositol 3,5-bisphosphate 5-phosphatase: FIG4 (123501442).
- 1-Phosphatidyl-1D-myo-inositol 4-phosphate => 1-Phosphatidyl-D-myo-inositol. 1-Phosphatidyl-1D-myo-inositol 4-phosphate + H2O <=> 1-Phosphatidyl-D-myo-inositol + Orthophosphate (R11680, EC 3.1.3.-). Catalysed by phosphatidylinositol 4-phosphatase: Sac1 (123510508); phosphatidylinositol 4-phosphatase: sp3 (123509900).
- D-myo-Inositol 1,4,5-trisphosphate => 1D-myo-Inositol 1,4-bisphosphate. D-myo-Inositol 1,4,5-trisphosphate + H2O <=> 1D-myo-Inositol 1,4-bisphosphate + Orthophosphate (R03394, EC 3.1.3.56). Catalysed by inositol polyphosphate 5-phosphatase INPP5A: 5PtaseI; inositol polyphosphate 5-phosphatase INPP5J/K: 123512104.
- 1D-myo-Inositol 1,4-bisphosphate => myo-Inositol 4-phosphate. 1D-myo-Inositol 1,4-bisphosphate + H2O <=> myo-Inositol 4-phosphate + Orthophosphate (R03393, EC 3.1.3.57). Catalysed by inositol polyphosphate 1-phosphatase: Ipp.
- myo-Inositol 4-phosphate => myo-Inositol. myo-Inositol 4-phosphate + H2O <=> myo-Inositol + Orthophosphate (R01186, EC 3.1.3.25). Catalysed by myo-inositol-1(or 4)-monophosphatase: 123504856.
- D-myo-Inositol 1,4,5-trisphosphate => 1D-myo-Inositol 1,4,5,6-tetrakisphosphate. ATP + D-myo-Inositol 1,4,5-trisphosphate <=> ADP + 1D-myo-Inositol 1,4,5,6-tetrakisphosphate (R05800, EC 2.7.1.151). Catalysed by inositol-polyphosphate multikinase: Ipk2.
- 1D-myo-Inositol 1,4,5,6-tetrakisphosphate => 1D-myo-Inositol 1,3,4,5,6-pentakisphosphate. ATP + 1D-myo-Inositol 1,4,5,6-tetrakisphosphate <=> ADP + 1D-myo-Inositol 1,3,4,5,6-pentakisphosphate (R05801, EC 2.7.1.151). Catalysed by inositol-polyphosphate multikinase: Ipk2.
- 1D-myo-Inositol 1,3,4,5-tetrakisphosphate => D-myo-Inositol 1,4,5-trisphosphate. 1D-myo-Inositol 1,3,4,5-tetrakisphosphate + H2O <=> D-myo-Inositol 1,4,5-trisphosphate + Orthophosphate (R03434, EC 3.1.3.62). Catalysed by multiple inositol-polyphosphate phosphatase / 2,3-bisphosphoglycerate 3-phosphatase: 123504102, 123517350.
- 1D-myo-Inositol 1,3,4-trisphosphate => 1D-myo-Inositol 1,3,4,5-tetrakisphosphate. ATP + 1D-myo-Inositol 1,3,4-trisphosphate <=> ADP + 1D-myo-Inositol 1,3,4,5-tetrakisphosphate (R03428, EC 2.7.1.159). Catalysed by inositol-1,3,4-trisphosphate 5/6-kinase / inositol-tetrakisphosphate 1-kinase: 123514722.
- Phytic acid => 1-Diphosinositol pentakisphosphate. ATP + Phytic acid <=> ADP + 1-Diphosinositol pentakisphosphate (R05799, EC 2.7.4.24). Catalysed by inositol-hexakisphosphate/diphosphoinositol-pentakisphosphate 1-kinase: l(1)G0196 (123519473).
- 1-Diphosinositol pentakisphosphate => 1D-myo-Inositol 1,5-bis(diphosphate) 2,3,4,6-tetrakisphosphate. ATP + 1-Diphosinositol pentakisphosphate <=> ADP + 1D-myo-Inositol 1,5-bis(diphosphate) 2,3,4,6-tetrakisphosphate (R10548, EC 2.7.4.21). Catalysed by inositol-hexakisphosphate 5-kinase: Ip6k (123514774).
- Phytic acid => 5-PP-InsP5. ATP + Phytic acid <=> ADP + 5-PP-InsP5 (R09087, EC 2.7.4.21). Catalysed by inositol-hexakisphosphate 5-kinase: Ip6k.
- 5-PP-InsP5 => 1D-myo-Inositol 1,5-bis(diphosphate) 2,3,4,6-tetrakisphosphate. ATP + 5-PP-InsP5 <=> ADP + 1D-myo-Inositol 1,5-bis(diphosphate) 2,3,4,6-tetrakisphosphate (R08964, EC 2.7.4.24). Catalysed by inositol-hexakisphosphate/diphosphoinositol-pentakisphosphate 1-kinase: l(1)G0196.
- 1D-myo-Inositol 3,4,5,6-tetrakisphosphate <=> 1D-myo-Inositol 1,3,4,5,6-pentakisphosphate. ATP + 1D-myo-Inositol 3,4,5,6-tetrakisphosphate <=> ADP + 1D-myo-Inositol 1,3,4,5,6-pentakisphosphate (R03479, EC 2.7.1.134). Catalysed by inositol-1,3,4-trisphosphate 5/6-kinase / inositol-tetrakisphosphate 1-kinase: 123514722.
- D-Glucose 6-phosphate <=> 1D-myo-Inositol 3-phosphate (R07324, EC 5.5.1.4). Catalysed by myo-inositol-1-phosphate synthase: Inos (123511497).

This pathway is Inositol phosphate metabolism - Portunus trituberculatus (swimming crab).
KEGG pathway ptru00562
Class: Metabolism > Carbohydrate metabolism

Modules complete in this genome:
- Inositol phosphate metabolism, PI=> PIP2 => Ins(1,4,5)P3 => Ins(1,3,4,5)P4 (M00130)
